Cellular respiration > glycolysis > cytosolic glycolysis > phosphoglycerate mutase
Davidia involucrata, MapMan bin assignment (PLAZA 5.0)

Identifier: 2.1.1.6
Parent bin: Cellular respiration > glycolysis > cytosolic glycolysis

Genes assigned to this bin (3):
- Dinv40247
- Dinv22907
- Dinv38914
